A KEGG organism pathway
Organism: Archangium violaceum (Prokaryotes > Bacteria > Myxococcota > Archangium)
Projected from a reference pathway through KEGG orthologs, so not all of it need apply to this organism.

Reactions
* L-4-Hydroxyphenylglycine + L-Arginine + L-Serine => Nocardicin G. 5 ATP + 3 L-4-Hydroxyphenylglycine + L-Arginine + L-Serine + H2O <=> 5 AMP + 5 Diphosphate + Nocardicin G + L-4-Hydroxyphenylglycyl-L-arginine (R10880). Catalysed by MbtH protein: JQX13_03735.
* L-Aspartate => 4-Phospho-L-aspartate. ATP + L-Aspartate <=> ADP + 4-Phospho-L-aspartate (R00480, EC 2.7.2.4). Catalysed by aspartate kinase: JQX13_12285, JQX13_33835, JQX13_38360; bifunctional aspartokinase / homoserine dehydrogenase 1: thrA (JQX13_30290).
* Sulfate => Adenylyl sulfate. ATP + Sulfate <=> Diphosphate + Adenylyl sulfate (R00529, EC 2.7.7.4). Catalysed by sulfate adenylyltransferase subunit 1: JQX13_36505, JQX13_46730; sulfate adenylyltransferase subunit 2: cysD (JQX13_36500), cysD (JQX13_46735).
* Pyruvate + L-Aspartate 4-semialdehyde => (2S,4S)-4-Hydroxy-2,3,4,5-tetrahydrodipicolinate. L-Aspartate 4-semialdehyde + Pyruvate <=> (2S,4S)-4-Hydroxy-2,3,4,5-tetrahydrodipicolinate + H2O (R10147, EC 4.3.3.7). Catalysed by 4-hydroxy-tetrahydrodipicolinate synthase: JQX13_00735, JQX13_25695.
* (2S,4S)-4-Hydroxy-2,3,4,5-tetrahydrodipicolinate => 2,3,4,5-Tetrahydrodipicolinate. 2,3,4,5-Tetrahydrodipicolinate + NAD+ + H2O <=> (2S,4S)-4-Hydroxy-2,3,4,5-tetrahydrodipicolinate + NADH + H+ (R04198, EC 1.17.1.8). Catalysed by 4-hydroxy-tetrahydrodipicolinate reductase: JQX13_25700.
* (2S,4S)-4-Hydroxy-2,3,4,5-tetrahydrodipicolinate => 2,3,4,5-Tetrahydrodipicolinate. 2,3,4,5-Tetrahydrodipicolinate + NADP+ + H2O <=> (2S,4S)-4-Hydroxy-2,3,4,5-tetrahydrodipicolinate + NADPH + H+ (R04199, EC 1.17.1.8). Catalysed by 4-hydroxy-tetrahydrodipicolinate reductase: JQX13_25700.
* (S)-4-Hydroxymandelate => 4-Hydroxyphenylglyoxylate. (S)-4-Hydroxymandelate + Oxygen <=> 4-Hydroxyphenylglyoxylate + Hydrogen peroxide (R06633, EC 1.1.3.46). Catalysed by 4-hydroxymandelate oxidase: JQX13_15815, JQX13_32715.

Other genes on the map
* JQX13_31385: aspartate-semialdehyde dehydrogenase [K00133; EC 1.2.1.11]
* asd (JQX13_47610): aspartate-semialdehyde dehydrogenase [K00133; EC 1.2.1.11]

The pathway described above: Monobactam biosynthesis - Archangium violaceum
KEGG pathway avm00261
Class: Metabolism > Biosynthesis of other secondary metabolites
